Lipopolysaccharide Biosynthesis / Recycling in Sphingobacterium paucimobilis HER1398
Subsystem of EMBL GEMs Sphingobacterium paucimobilis HER1398, a genome-scale metabolic model of Sphingobacterium paucimobilis HER1398. It holds 66 reactions and 26 genes.
The model file names no subsystems; reactions are grouped by the subsystem or pathway that their identifiers have in BiGG, VMH, KEGG or MetaCyc, so a group may be only a fragment of its pathway.

1. Enterobacterial common antigen transferase (flippase, cytoplasm to periplasm) (ECAtpp)
   Undecaprenyl-diphospho N-acetylglucosamine-N-acetylmannosaminuronate-N-acetamido-4,6-dideoxy-D-galactose [cytosol] -> Undecaprenyl-diphospho N-acetylglucosamine-N-acetylmannosaminuronate-N-acetamido-4,6-dideoxy-D-galactose [periplasm]

2. Enterobacterial common antigen polymerase (periplasm) (ECAP1pp)
   2 Undecaprenyl-diphospho N-acetylglucosamine-N-acetylmannosaminuronate-N-acetamido-4,6-dideoxy-D-galactose -> (enterobacterial common antigen)x2 undecaprenyl-diphosphate + H+ + Undecaprenyl diphosphate  (periplasm)

3. Enterobacterial common antigen polymerase (periplasm) (ECAP2pp)
   (enterobacterial common antigen)x2 undecaprenyl-diphosphate + Undecaprenyl-diphospho N-acetylglucosamine-N-acetylmannosaminuronate-N-acetamido-4,6-dideoxy-D-galactose -> (enterobacterial common antigen)x3 undecaprenyl-diphosphate + H+ + Undecaprenyl diphosphate  (periplasm)

4. Enterobacterial common antigen polymerase (periplasm) (ECAP3pp)
   (enterobacterial common antigen)x3 undecaprenyl-diphosphate + Undecaprenyl-diphospho N-acetylglucosamine-N-acetylmannosaminuronate-N-acetamido-4,6-dideoxy-D-galactose -> (enterobacterial common antigen)x4 undecaprenyl-diphosphate + H+ + Undecaprenyl diphosphate  (periplasm)

5. Enterobacterial common antigen (x4) O-antigen ligase (periplasm) (ECA4OALpp)
   Core oligosaccharide lipid A + (enterobacterial common antigen)x4 undecaprenyl-diphosphate -> (enterobacterial common antigen)x4 core oligosaccharide lipid A + H+ + Undecaprenyl diphosphate  (periplasm)

6. Enterobacterial common antigen (x4) core oligosaccharide lipid A transport (periplasm to extracellular) (ECA4COLIPAtex)
   (enterobacterial common antigen)x4 core oligosaccharide lipid A [periplasm] -> (enterobacterial common antigen)x4 core oligosaccharide lipid A [extracellular space]

7. KDO(2)-lipid IV A transport via ABC system (periplasm to extracellular) (K2L4Aabctex)
   ATP [cytosol] + H2O [cytosol] + KDO(2)-lipid IV(A) [periplasm] -> ADP [cytosol] + H+ [cytosol] + Phosphate [cytosol] + KDO(2)-lipid IV(A) [extracellular space]

8. 3-deoxy -D-manno-octulosonic -acid 8-phosphate synthase (KDOPS), EC 2.5.1.55
   D-Arabinose 5-phosphate + H2O + Phosphoenolpyruvate -> 3-Deoxy-D-manno-octulosonate 8-phosphate + Phosphate  (cytosol)
   Genes: WP_021070129.1

9. 3-deoxy-manno-octulosonate-8-phosphatase (KDOPP), EC 3.1.3.45
   H2O + 3-Deoxy-D-manno-octulosonate 8-phosphate -> 3-Deoxy-D-manno-2-octulosonate + Phosphate  (cytosol)
   Genes: WP_021071453.1

10. 3-deoxy-manno-octulosonate cytidylyltransferase (KDOCT2), EC 2.7.7.38
   CTP + 3-Deoxy-D-manno-2-octulosonate -> CMP-3-deoxy-D-manno-octulosonate + Diphosphate  (cytosol)
   Genes: WP_021069790.1

11. 3-deoxy-D-manno-octulosonic acid transferase (MOAT), EC 2.4.99.12
   CMP-3-deoxy-D-manno-octulosonate + 2,3,2'3'-Tetrakis(beta-hydroxymyristoyl)-D-glucosaminyl-1,6-beta-D-glucosamine 1,4'-bisphosphate -> CMP + H+ + KDO-lipid IV(A)  (cytosol)
   Genes: WP_021071103.1

12. 3-deoxy-D-manno-octulosonic acid transferase (MOAT2), EC 2.4.99.13
   CMP-3-deoxy-D-manno-octulosonate + KDO-lipid IV(A) -> CMP + H+ + KDO(2)-lipid IV(A)  (cytosol)
   Genes: WP_021071103.1

13. Endotoxin Synthesis (lauroyl transferase) (EDTXS1), EC 2.3.1.241
   Dodecanoyl-ACP (n-C12:0ACP) + KDO(2)-lipid IV(A) -> Acyl carrier protein + KDO(2)-lipid IV(A) with laurate  (cytosol)
   Genes: WP_022829422.1

14. UDP-N-acetylglucosamine acyltransferase (UAGAAT), EC 2.3.1.129
   (R)-3-Hydroxytetradecanoyl-[acyl-carrier protein] + UDP-N-acetyl-D-glucosamine <-> Acyl carrier protein + UDP-3-O-(3-hydroxytetradecanoyl)-N-acetylglucosamine  (cytosol)
   Genes: WP_021071145.1 or (WP_021071145.1 and WP_021071201.1)

15. UDP-2-N-acetylglucose-2,3-diamine acyltransferase (UAGAATN)
   (R)-3-Hydroxytetradecanoyl-[acyl-carrier protein] + UDP-2-N-acetylglucose-2,3-diamine <-> Acyl carrier protein + H+ + UDP-3-N-(3-hydroxytetradecanoyl)-2-N-acetylglucosediamine  (cytosol)
   Genes: WP_021071145.1

16. UDP-3-N-2-N-acetylglucosediamine deacetylase (UHGADAN)
   H2O + UDP-3-N-(3-hydroxytetradecanoyl)-2-N-acetylglucosediamine -> Acetate + UDP-3-N-(3-hydroxytetradecanoyl)-glucose-2,3-diamine  (cytosol)

17. UDP-3-N-(3-hydroxymyristoyl)glucosediamine 2-N-acyltransferase (U23GAATN)
   (R)-3-Hydroxytetradecanoyl-[acyl-carrier protein] + UDP-3-N-(3-hydroxytetradecanoyl)-glucose-2,3-diamine -> Acyl carrier protein + H+ + UDP-2,3-bis(3-hydroxytetradecanoyl)glucosediamine  (cytosol)
   Genes: WP_021071143.1

18. Lipid A disaccaride synthase (glucosediaminyl) (LPADSSN)
   2,3-Bis(3-hydroxytetradecanoyl)-beta-D-glucosediamine 1-phosphate + UDP-2,3-bis(3-hydroxytetradecanoyl)glucosediamine -> H+ + UDP + Lipid A Disaccharide (glucosediaminyl)  (cytosol)
   Genes: WP_021070964.1

19. Tetraacyldisaccharide 4'kinase (glucosediaminyl) (TDSKN)
   ATP + Lipid A Disaccharide (glucosediaminyl) -> ADP + H+ + 2,3,2'3'-Tetrakis(beta-hydroxymyristoyl)-D-glucosaminyl-1,6-beta-D-glucosediaminyl 1,4'-bisphosphate  (cytosol)
   Genes: WP_021069587.1

20. 3-deoxy-D-manno-octulosonic acid transferase (glucosediaminyl) (MOATN)
   CMP-3-deoxy-D-manno-octulosonate + 2,3,2'3'-Tetrakis(beta-hydroxymyristoyl)-D-glucosaminyl-1,6-beta-D-glucosediaminyl 1,4'-bisphosphate -> CMP + H+ + KDO-lipid IV(A) (glucosediaminyl)  (cytosol)
   Genes: WP_021071103.1

21. 3-deoxy-D-manno-octulosonic acid transferase (glucosediaminyl) (MOAT2N)
   CMP-3-deoxy-D-manno-octulosonate + KDO-lipid IV(A) (glucosediaminyl) -> CMP + H+ + KDO(2)-lipid IV(A) (glucosediaminyl)  (cytosol)
   Genes: WP_021071103.1

22. Endotoxin Synthesis (lauroyl transferase) (glucosediaminyl) (EDTXS1N)
   Dodecanoyl-ACP (n-C12:0ACP) + KDO(2)-lipid IV(A) (glucosediaminyl) -> Acyl carrier protein + KDO(2)-lipid IV(A) with laurate (glucosediaminyl)  (cytosol)
   Genes: WP_022829422.1

23. Endotoxin Synthesis (myristoyl transferase) (glucosediaminyl) (EDTXS2N)
   Myristoyl-ACP (n-C14:0ACP) + KDO(2)-lipid IV(A) with laurate (glucosediaminyl) -> Acyl carrier protein + KDO(2)-lipid (A) (glucosediaminyl)  (cytosol)

24. Heptosyltransferase I (LPS core synthesis) (glucosediaminyl) (HEPT1N)
   ADP-L-glycero-D-manno-heptose + KDO(2)-lipid (A) (glucosediaminyl) -> ADP + H+ + Heptosyl-kdo2-lipidA (glucosediaminyl)  (cytosol)

25. Heptosyltransferase II (LPS core synthesis) (glucosediaminyl) (HEPT2N)
   ADP-L-glycero-D-manno-heptose + Heptosyl-kdo2-lipidA (glucosediaminyl) -> ADP + H+ + Heptosyl-heptosyl-kdo2-lipidA (glucosediaminyl)  (cytosol)
   Genes: WP_021072021.1

26. Glucosyltransferase (LPS core synthesis) (glucosediamine) (glucosyl-(1->4Hep1)-heptosyl-(1->3)-heptosyl-(1->5)-kdo2-lipidA) (GLCTR4N)
   UDPglucose + Heptosyl-heptosyl-kdo2-lipidA (glucosediaminyl) -> H+ + UDP + Glucosyl-heptosyl-heptosyl-kdo2-lipidA (glucosediamine)  (cytosol)

27. Heptosyltransferase (LPS core synthesis) (glucosediamine) (heptosyl-(1->3Hep2)-glucosyl-(1->4Hep1)-heptosyl-(1->3)-heptosyl-(1->5)-kdo2-lipidA) (HEPT5N)
   ADP-L-glycero-D-manno-heptose + Glucosyl-heptosyl-heptosyl-kdo2-lipidA (glucosediamine) -> ADP + H+ + Heptosyl-glucosyl-heptosyl-heptosyl-kdo2-lipidA (glucosediamine)  (cytosol)

28. Geobacter metallireucens modelified lipid A transport via ABC system (periplasm) (GM2LIPAabcpp)
   ATP [cytosol] + H2O [cytosol] + Heptosyl-glucosyl-heptosyl-heptosyl-kdo2-lipidA (glucosediamine) [cytosol] -> ADP [cytosol] + H+ [cytosol] + Phosphate [cytosol] + Heptosyl-glucosyl-heptosyl-heptosyl-kdo2-lipidA (glucosediamine) [periplasm]
   Genes: WP_031301781.1

29. 4-amino-4-deoxy-L-arabinotransferase (LPS lipid A modification, periplasmic face of membrane)) (LA4NTGM2pp)
   Undecaprenyl phosphate-4-amino-4-deoxy-L-arabinose + Heptosyl-glucosyl-heptosyl-heptosyl-kdo2-lipidA (glucosediamine) -> Undecaprenyl phosphate + 4-Amino-4-deoxy-L-arabinose modified core oligosaccharide lipid A (G. metallireducens, variant 2)  (periplasm)

30. G. metallireducens core lipid A transport via ABC system (periplasm to extracellular) (GM2LIPAabctex)
   ATP [cytosol] + H2O [cytosol] + 4-Amino-4-deoxy-L-arabinose modified core oligosaccharide lipid A (G. metallireducens, variant 2) [periplasm] -> ADP [cytosol] + H+ [cytosol] + Phosphate [cytosol] + 4-Amino-4-deoxy-L-arabinose modified core oligosaccharide lipid A (G. metallireducens, variant 2) [extracellular space]

31. Undecaprenyl phosphate transport (cytoplasm to periplasm) (UDCPPtppi)
   Undecaprenyl phosphate [periplasm] -> Undecaprenyl phosphate [cytosol]

32. UDP-N-2,N-3-di-(3-hydroxyacyl)glucosediamine pyrophosphatase (USHDN)
   H2O + UDP-2,3-bis(3-hydroxytetradecanoyl)glucosediamine -> 2 H+ + UMP + 2,3-Bis(3-hydroxytetradecanoyl)-beta-D-glucosediamine 1-phosphate  (cytosol)
   Genes: WP_021069841.1

33. UDP-3-O-acetylglucosamine deacetylase (UHGADA), EC 3.5.1.108
   H2O + UDP-3-O-(3-hydroxytetradecanoyl)-N-acetylglucosamine -> Acetate + UDP-3-O-(3-hydroxytetradecanoyl)-D-glucosamine  (cytosol)
   Genes: WP_021071144.1

34. UDP-3-O-(3-hydroxymyristoyl)glucosamine acyltransferase (U23GAAT), EC 2.3.1.191
   (R)-3-Hydroxytetradecanoyl-[acyl-carrier protein] + UDP-3-O-(3-hydroxytetradecanoyl)-D-glucosamine -> Acyl carrier protein + H+ + UDP-2,3-bis(3-hydroxytetradecanoyl)glucosamine  (cytosol)
   Genes: WP_021071143.1

35. Lipid A disaccaride synthase (LPADSS), EC 2.4.1.182
   2,3-Bis(3-hydroxytetradecanoyl)-beta-D-glucosaminyl 1-phosphate + UDP-2,3-bis(3-hydroxytetradecanoyl)glucosamine -> H+ + Lipid A Disaccharide + UDP  (cytosol)
   Genes: WP_021070964.1

36. Tetraacyldisaccharide 4'kinase (TDSK), EC 2.7.1.130
   ATP + Lipid A Disaccharide -> ADP + H+ + 2,3,2'3'-Tetrakis(beta-hydroxymyristoyl)-D-glucosaminyl-1,6-beta-D-glucosamine 1,4'-bisphosphate  (cytosol)
   Genes: WP_021069587.1

37. UDP-sugar hydrolase (USHD), EC 3.6.1.54
   H2O + UDP-2,3-bis(3-hydroxytetradecanoyl)glucosamine -> 2 H+ + 2,3-Bis(3-hydroxytetradecanoyl)-beta-D-glucosaminyl 1-phosphate + UMP  (cytosol)
   Genes: WP_021069841.1

38. Endotoxin Synthesis (myristoyl transferase) (EDTXS2), EC 2.3.1.243
   KDO(2)-lipid IV(A) with laurate + Myristoyl-ACP (n-C14:0ACP) -> Acyl carrier protein + KDO(2)-lipid (A)  (cytosol)

39. Heptosyltransferase I (LPS core synthesis) (HEPT1), EC 2.4
   ADP-L-glycero-D-manno-heptose + KDO(2)-lipid (A) -> ADP + H+ + Heptosyl-kdo2-lipidA  (cytosol)

40. Heptosyltransferase II (LPS core synthesis) (HEPT2), EC 2
   ADP-L-glycero-D-manno-heptose + Heptosyl-kdo2-lipidA -> ADP + H+ + Heptosyl-heptosyl-kdo2-lipidA  (cytosol)
   Genes: WP_021072021.1

41. LPS heptose kinase I (LPS core synthesis) (HEPK1)
   ATP + Heptosyl-heptosyl-kdo2-lipidA -> ADP + H+ + Phospho-heptosyl-heptosyl-kdo2-lipidA  (cytosol)

42. Heptosyltransferase III (LPS core synthesis) (HEPT3)
   ADP-L-glycero-D-manno-heptose + Phospho-heptosyl-heptosyl-kdo2-lipidA -> ADP + H+ + Heptosyl-phospho-heptosyl-heptosyl-kdo2-lipidA  (cytosol)

43. LPS heptose kinase II (LPS core synthesis) (HEPK2)
   ATP + Heptosyl-phospho-heptosyl-heptosyl-kdo2-lipidA -> ADP + H+ + Phospho-heptosyl-phospho-heptosyl-heptosyl-kdo2-lipidA  (cytosol)

44. 3-deoxy-D-manno-octulosonic acid transferase III (LPS core biosynthesis) (MOAT3C)
   CMP-3-deoxy-D-manno-octulosonate + Phospho-heptosyl-phospho-heptosyl-heptosyl-kdo2-lipidA -> CMP + H+ + Kdo-phospho-heptosyl-phospho-heptosyl-heptosyl-kdo2-lipidA  (cytosol)

45. Rhamnosyltransferase I (LPS core biosynthesis) (RHAT1)
   DTDP-L-rhamnose + Kdo-phospho-heptosyl-phospho-heptosyl-heptosyl-kdo2-lipidA -> DTDP + H+ + Inner core oligosaccharide lipid A (E coli)  (cytosol)
   Genes: WP_021068738.1

46. Glucosyltransferase I (LPS core synthesis) (GLCTR1)
   Inner core oligosaccharide lipid A (E coli) + UDPglucose -> Glucosyl-inner core oligosaccharide lipid A + H+ + UDP  (cytosol)
   Genes: WP_021068739.1

47. Galactosyltransferase I (LPS core synthesis) (GALT1)
   Glucosyl-inner core oligosaccharide lipid A + UDPglucose -> Galactosyl-glucosyl-inner core oligosaccharide lipid A + H+ + UDP  (cytosol)

48. Glucosyltransferase II (LPS core synthesis) (GLCTR2)
   Galactosyl-glucosyl-inner core oligosaccharide lipid A + UDPglucose -> Glucosyl-galactosyl-glucosyl-inner core oligosaccharide lipid A + H+ + UDP  (cytosol)

49. Glucosyltransferase III (LPS core synthesis) (GLCTR3)
   Glucosyl-galactosyl-glucosyl-inner core oligosaccharide lipid A + UDPglucose -> Glucosyl-glucosyl-galactosyl-glucosyl-inner core oligosaccharide lipid A + H+ + UDP  (cytosol)

50. Heptosyltransferase IV (LPS core synthesis) (HEPT4), EC 2.4.1.56
   ADP-L-glycero-D-manno-heptose + Glucosyl-glucosyl-galactosyl-glucosyl-inner core oligosaccharide lipid A -> ADP + Core oligosaccharide lipid A + H+  (cytosol)

51. Core oligosaccharide lipid A transport via ABC system (periplasm) (COLIPAabcpp)
   ATP [cytosol] + Core oligosaccharide lipid A [cytosol] + H2O [cytosol] -> ADP [cytosol] + H+ [cytosol] + Phosphate [cytosol] + Core oligosaccharide lipid A [periplasm]
   Genes: WP_021070979.1 or WP_021071075.1

52. Core oligosaccharide lipid A transport via vector (periplasm to extracellular) (COLIPAtex)
   Core oligosaccharide lipid A [periplasm] -> Core oligosaccharide lipid A [extracellular space]

53. Lipid A transport via ABC system (periplasm) (LIPAabcpp)
   ATP [cytosol] + H2O [cytosol] + KDO(2)-lipid (A) [cytosol] -> ADP [cytosol] + H+ [cytosol] + Phosphate [cytosol] + KDO(2)-lipid (A) [periplasm]
   Genes: WP_021070979.1 or WP_021071075.1 or WP_031301781.1

54. Phosphoethanolamine transferase (c-C16:1) (PETNT161pp)
   KDO(2)-lipid (A) + Phosphatidylethanolamine (dihexadec-9enoyl, n-C16:1) -> 1,2-Diacyl-sn-glycerol (dihexadec-9-enoyl, n-C16:1) + Phosphoethanolamine KDO(2)-lipid (A)  (periplasm)
   Genes: WP_021069029.1

55. Phosphoethanolamine lipid A transport via vector (periplasm to extracellular) (ENLIPAtex)
   Phosphoethanolamine KDO(2)-lipid (A) [periplasm] -> Phosphoethanolamine KDO(2)-lipid (A) [extracellular space]

56. Phosphoethanolamine transferase (c-C16:1) (PETNT181pp)
   KDO(2)-lipid (A) + Phosphatidylethanolamine (dioctadec-11-enoyl, n-C18:1) -> 1,2-Diacyl-sn-glycerol (dioctadec-11-enoyl, n-C18:1) + Phosphoethanolamine KDO(2)-lipid (A)  (periplasm)
   Genes: WP_021069029.1

57. Sedoheptulose 7-phosphate isomerase (S7PI), EC 5.3.1.28
   Sedoheptulose 7-phosphate -> D-Glycero-D-manno-heptose 7-phosphate  (cytosol)

58. D-glycero-D-manno-heptose 7-phosphate kinase (GMHEPK)
   ATP + D-Glycero-D-manno-heptose 7-phosphate -> ADP + D-Glycero-D-manno-heptose 1,7-bisphosphate + H+  (cytosol)
   Genes: WP_021070378.1 or WP_021072020.1

59. D-glycero-D-manno-heptose 1,7-bisphosphate phosphatase (GMHEPPA)
   D-Glycero-D-manno-heptose 1,7-bisphosphate + H2O -> D-Glycero-D-manno-heptose 1-phosphate + Phosphate  (cytosol)
   Genes: WP_021072019.1

60. D-glycero-D-manno-hepose 1-phosphate adenyltransferase (GMHEPAT), EC 2.7.7.70
   ATP + D-Glycero-D-manno-heptose 1-phosphate + H+ -> ADP-D-glycero-D-manno-heptose + Diphosphate  (cytosol)
   Genes: WP_021070378.1 or WP_021072020.1

61. ADP-D-glycero-D-manno-heptose epimerase (AGMHE), EC 5.1.3.20
   ADP-D-glycero-D-manno-heptose -> ADP-L-glycero-D-manno-heptose  (cytosol)
   Genes: WP_021068477.1 or WP_021068632.1

62. UDP-N-acetylglucosamine 3-dehydrogenase, NAD-dependent (UACGAMDH)
   NAD+ + UDP-N-acetyl-D-glucosamine <-> H+ + NADH + UDP-2-acetamido-2-deoxy-alpha-D-ribo-hexopyranos-3-ulose  (cytosol)
   Genes: WP_021070586.1

63. UDP-2-acetamido-2-deoxy-alpha-D-ribo-hexopyranos-3-ulose 3-aminotransferase (UACGAMOAT)
   L-Glutamate + UDP-2-acetamido-2-deoxy-alpha-D-ribo-hexopyranos-3-ulose <-> 2-Oxoglutarate + UDP-2-N-acetylglucose-2,3-diamine  (cytosol)
   Genes: WP_021071812.1

64. UDP-4''-ketopentose:UDP-4-amino-4-deoxy-L-arabinose aminotransferase (UDPKAAT), EC 2.6.1.87
   L-Glutamate + UDP-4-keto-pyranose <-> 2-Oxoglutarate + Uridine 5''-diphospho-{beta}-4-deoxy-4-amino-L-arabinose  (cytosol)

65. UDP-glucuronate C-4'' decarboxylase (UDPGDC), EC 1.1.1.305
   NAD+ + UDP-D-glucuronate -> CO2 + NADH + UDP-4-keto-pyranose  (cytosol)

66. Transport (cytoplasm to periplasm) (ULA4Ntppi)
   Undecaprenyl phosphate-4-amino-4-deoxy-L-arabinose [cytosol] -> Undecaprenyl phosphate-4-amino-4-deoxy-L-arabinose [periplasm]